# RNA degradation - Xenorhabdus doucetiae
KEGG pathway xdo03018
Organism: Xenorhabdus doucetiae (Prokaryotes > Bacteria > Enterobacteria > Xenorhabdus)
The steps and any description are KEGG's general ones. This genome's genes are matched to them by orthology.
Class: Genetic Information Processing > Folding, sorting and degradation

The correct processing, quality control and turnover of cellular RNA molecules are critical to many aspects in the expression of genetic information. In eukaryotes, two major pathways of mRNA decay exist and both pathways are initiated by poly(A) shortening of the mRNA. In the 5' to 3' pathway, this is followed by decapping which then permits the 5' to 3' exonucleolytic degradation of transcripts. In the 3' to 5' pathway, the exosome, a large multisubunit complex, plays a key role. The exosome exists in archaeal cells, too. In bacteria, endoribonuclease E, a key enzyme involved in RNA decay and processing, organizes a protein complex called degradosome. RNase E or R interacts with the phosphate-dependent exoribonuclease polynucleotide phosphorylase, DEAD-box helicases, and additional factors in the RNA-degrading complex.

Genes:
- rppH (XDD1_3374): RNA pyrophosphohydrolase [K08311; EC 3.6.1.-]
- rne (XDD1_2511): Ribonuclease E [K08300; EC 3.1.26.12]
- rhlB (XDD1_0342): ATP-dependent RNA helicase rhlB [K03732; EC 5.6.2.7]
- eno (XDD1_3129): Enolase [K01689; EC 4.2.1.11]
- pnp (XDD1_0482): Polyribonucleotide nucleotidyltransferase [K00962; EC 2.7.7.8]
- rhlE (XDD1_1414): ATP-dependent RNA helicase rhlE [K11927; EC 5.6.2.7]
- rnr (XDD1_0428): Ribonuclease R [K12573; EC 3.1.13.1]
- deaD (XDD1_0484): Cold-shock DEAD box protein [K05592; EC 5.6.2.7]
- recQ (XDD1_0381): ATP-dependent DNA helicase recQ [K03654; EC 5.6.2.4]
- rho (XDD1_0345): Transcription termination factor Rho [K03628]
- pfkA (XDD1_0182): 6-phosphofructokinase [K00850; EC 2.7.1.11]
- dnaK (XDD1_0760): Chaperone protein dnaK [K04043]
- groL (XDD1_0647): 60 kDa chaperonin [K04077; EC 5.6.1.7]
- hfq (XDD1_0420): Protein hfq [K03666]
- ppk (XDD1_2431): Polyphosphate kinase [K00937; EC 2.7.4.1]
- pcnB (XDD1_3105): Poly(A) polymerase [K00970; EC 2.7.7.19]
